# ABC transporters - Blastochloris viridis
KEGG pathway bvr02010
Organism: Blastochloris viridis (Prokaryotes > Bacteria > Alphaproteobacteria > Blastochloris)
Genes are placed on KEGG's reference pathway by orthology. The organism may not use every step.
Class: Environmental Information Processing > Membrane transport

[Interactions and regulation (reference wiring, genes placed by orthology)]
* Sulfate/Thiosulfate is linked to the complex of BVIR_2059 [cysA]/BVIR_2298 [cysA] + BVIR_1814 [cysW] + BVIR_1815 [cysU] (relation type not given).
* Orthophosphate is linked to the complex of BVIR_3228 [pstB] + BVIR_3227 [pstA] + BVIR_3226 [pstC] + BVIR_3225 [pstS] (relation type not given).
* Orthophosphoric monoester is linked to the complex of BVIR_1273 [phnC] + BVIR_1275 [phnE]/BVIR_1276 [phnE] + BVIR_1274 [phnD] (relation type not given).
* Lipopolysaccharide is linked to the complex of BVIR_1977 [wzt]/BVIR_650 [wzt] + BVIR_1976 [wzm]/BVIR_649 [wzm] (relation type not given).
* Alkanesulfonate is linked to the complex of BVIR_1586 [ssuB]/BVIR_2077 [ssuB] + BVIR_1585 [ssuC]/BVIR_2078 [ssuC] + BVIR_1584 [ssuA]/BVIR_2068 [ssuA]/BVIR_2070 [ssuA] (relation type not given).
* L-Glutamate/L-Aspartate is linked to the complex of BVIR_249 [gltL] + BVIR_247 [gltJ] + BVIR_248 [gltK] + BVIR_246 [gltI] (relation type not given).
* Spermidine/Putrescine is linked to the complex of BVIR_3000 [potA] + BVIR_3001 [potB] + BVIR_3002 [potC] + BVIR_2999 [potD] (relation type not given).
* Fe3+ is linked to the complex of BVIR_2445 [afuC] + BVIR_2446 [afuB] + BVIR_2447 [afuA] (relation type not given).
* Molybdate is linked to the complex of BVIR_694 [modC] + BVIR_695 [modB] + BVIR_2990 [modA]/BVIR_696 [modA] (relation type not given).
* L-Amino acid is linked to the complex of BVIR_1531 [aapP] + BVIR_1530 [aapM] + BVIR_1529 [aapQ] + BVIR_1528 [aapJ]/BVIR_2168 [aapJ] (relation type not given).
* Lipoprotein is linked to the complex of BVIR_1339 [lolD] + BVIR_1338 [lolC_E_F] (relation type not given).
* Putrescine is linked to the complex of BVIR_2794 [potI] + BVIR_2791 [potG] + BVIR_1047 [potF] + BVIR_2793 [potH] (relation type not given).
* Lipopolysaccharide is linked to the complex of BVIR_517 [lptB] + BVIR_683 [lptG] + BVIR_684 [lptF] (relation type not given).
* Heme is linked to the complex of BVIR_5 [ccmA] + BVIR_4 [ccmB] + BVIR_3 [ccmC] (relation type not given).
* L-Valine/L-Leucine/L-Isoleucine is linked to the complex of BVIR_1675 [livF] group (BVIR_1675 [livF], BVIR_2030 [livF], BVIR_2246 [livF], BVIR_2608 [livF], BVIR_459 [livF], BVIR_711 [livF]) + BVIR_1674 [livG] group (BVIR_1674 [livG], BVIR_2031 [livG], BVIR_2245 [livG], BVIR_2607 [livG], BVIR_460 [livG], BVIR_707 [livG]) + BVIR_2032 [livM] group (BVIR_2032 [livM], BVIR_2244 [livM], BVIR_2611 [livM], BVIR_461 [livM], BVIR_709 [livM]) + BVIR_1673 [livH] group (BVIR_1673 [livH], BVIR_2033 [livH], BVIR_2243 [livH], BVIR_2610 [livH], BVIR_462 [livH], BVIR_708 [livH]) + BVIR_1677 [livK] group (BVIR_1677 [livK], BVIR_2029 [livK], BVIR_2248 [livK], BVIR_2609 [livK], BVIR_463 [livK], BVIR_710 [livK]) (relation type not given).
* D-Methionine is linked to the complex of BVIR_365 [metN] + BVIR_366 [metI] + BVIR_1582 [metQ] group (BVIR_1582 [metQ], BVIR_1817 [metQ], BVIR_2037 [metQ], BVIR_367 [metQ]) (relation type not given).
* Phospholipid is linked to the complex of BVIR_958 [mlaF] + BVIR_957 [mlaE] + BVIR_959 [mlaD] (relation type not given).
* Fe2+/Manganese is linked to the complex of BVIR_1521 [sitB] + BVIR_1523 [sitD] + BVIR_1522 [sitC] + BVIR_1520 [sitA] (relation type not given).
* Cobalt ion is linked to the complex of BVIR_2116 [cbiQ] + BVIR_2118 [cbiM] + BVIR_2115 [cbiO] (relation type not given).
* Nickel is linked to the complex of BVIR_2116 [cbiQ] + BVIR_2118 [cbiM] + BVIR_2115 [cbiO] + BVIR_2119 [cbiK] (relation type not given).
* Biotin is linked to the complex of BVIR_550 [bioN] + BVIR_549 [bioM] + BVIR_1895 [bioY]/BVIR_551 [bioY] (relation type not given).
* Biotin is linked to BVIR_1895 [bioY]/BVIR_551 [bioY] (relation type not given).

[Genes]
* BVIR_1816: Sulfate-binding protein precursor [K23163]
* BVIR_1815: Sulfate transport system permease protein CysT [K02046]
* BVIR_1814: Sulfate transport system permease protein CysW [K02047]
* BVIR_2059: Sulfate/thiosulfate import ATP-binding protein CysA [K02045; EC 7.3.2.3]
* BVIR_2298: Sulfate/thiosulfate import ATP-binding protein CysA [K02045; EC 7.3.2.3]
* BVIR_1584: NMT1/THI5 like protein [K15553]
* BVIR_2068: NMT1/THI5 like protein [K15553]
* BVIR_2070: Putative aliphatic sulfonates-binding protein precursor [K15553]
* BVIR_1585: Bicarbonate transport system permease protein CmpB [K15554]
* BVIR_2078: Bicarbonate transport system permease protein CmpB [K15554]
* BVIR_1586: Aliphatic sulfonates import ATP-binding protein SsuB [K15555; EC 7.6.2.14]
* BVIR_2077: Aliphatic sulfonates import ATP-binding protein SsuB [K15555; EC 7.6.2.14]
* BVIR_2990: Molybdate-binding periplasmic protein precursor [K02020]
* BVIR_696: Molybdate-binding periplasmic protein precursor [K02020]
* BVIR_695: Molybdenum transport system permease protein ModB [K02018]
* BVIR_694: Sulfate/thiosulfate import ATP-binding protein CysA [K02017; EC 7.3.2.5]
* BVIR_2447: Iron deficiency-induced protein A precursor [K02012]
* BVIR_2446: Putative 2-aminoethylphosphonate transport system permease protein PhnU [K02011]
* BVIR_2445: Fe(3+) ions import ATP-binding protein FbpC 2 [K02010; EC 7.2.2.7]
* BVIR_2999: spermidine/putrescine ABC transporter periplasmic substrate-binding protein [K11069]
* BVIR_3002: Inner membrane ABC transporter permease protein YdcV [K11070]
* BVIR_3001: Spermidine/putrescine transport system permease protein PotB [K11071]
* BVIR_3000: Spermidine/putrescine import ATP-binding protein PotA [K11072; EC 7.6.2.11]
* BVIR_1047: Putrescine-binding periplasmic protein precursor [K11073]
* BVIR_2794: Inner membrane ABC transporter permease protein YdcV [K11074]
* BVIR_2793: Putrescine transport system permease protein PotH [K11075]
* BVIR_2791: Spermidine/putrescine import ATP-binding protein PotA [K11076; EC 7.6.2.16]
* BVIR_959: mce related protein [K02067]
* BVIR_957: putative phospholipid ABC transporter permease protein MlaE [K02066]
* BVIR_958: putative ABC transporter ATP-binding protein [K02065]
* BVIR_3225: Phosphate-binding protein PstS precursor [K02040]
* BVIR_3226: Phosphate transport system permease protein PstC [K02037]
* BVIR_3227: Phosphate transport system permease protein PstC [K02038]
* BVIR_3228: Phosphate import ATP-binding protein PstB [K02036; EC 7.3.2.1]
* BVIR_1274: Phosphate-import protein PhnD precursor [K02044]
* BVIR_1275: Phosphate-import permease protein PhnE [K02042]
* BVIR_1276: Phosphate-import permease protein PhnE [K02042]
* BVIR_1273: Phosphate-import ATP-binding protein PhnC [K02041; EC 7.3.2.2]
* BVIR_246: Glutamate/aspartate periplasmic-binding protein precursor [K10001]
* BVIR_248: Glutamate/aspartate transport system permease protein GltK [K10002]
* BVIR_247: putative glutamine ABC transporter permease protein GlnM [K10003]
* BVIR_249: Glutamine transport ATP-binding protein GlnQ [K10004; EC 7.4.2.1]
* BVIR_1528: General L-amino acid-binding periplasmic protein AapJ precursor [K09969]
* BVIR_2168: General L-amino acid-binding periplasmic protein AapJ precursor [K09969]
* BVIR_1529: Inner membrane amino-acid ABC transporter permease protein YecS [K09970]
* BVIR_1530: Inner membrane amino-acid ABC transporter permease protein YhdY [K09971]
* BVIR_1531: Glutamine transport ATP-binding protein GlnQ [K09972; EC 7.4.2.1]
* BVIR_1677: Receptor family ligand binding region [K01999]
* BVIR_2029: Leu/Ile/Val-binding protein precursor [K01999]
* BVIR_2248: hypothetical protein [K01999]
* BVIR_2609: hypothetical protein [K01999]
* BVIR_463: Leucine-, isoleucine-, valine-, threonine-, and alanine-binding protein precursor [K01999]
* BVIR_710: hypothetical protein [K01999]
* BVIR_1673: High-affinity branched-chain amino acid transport system permease protein LivH [K01997]
* BVIR_2033: High-affinity branched-chain amino acid transport system permease protein LivH [K01997]
* BVIR_2243: High-affinity branched-chain amino acid transport system permease protein LivH [K01997]
* BVIR_2610: High-affinity branched-chain amino acid transport system permease protein LivH [K01997]
* BVIR_462: High-affinity branched-chain amino acid transport system permease protein LivH [K01997]
* BVIR_708: High-affinity branched-chain amino acid transport system permease protein LivH [K01997]
* BVIR_1674: Glutamine transport ATP-binding protein GlnQ [K01995]
* BVIR_2032: leucine/isoleucine/valine transporter permease subunit [K01998]
* BVIR_2244: leucine/isoleucine/valine transporter permease subunit [K01998]
* BVIR_2611: leucine/isoleucine/valine transporter permease subunit [K01998]
* BVIR_461: High-affinity branched-chain amino acid transport system permease protein LivH [K01998]
* BVIR_709: leucine/isoleucine/valine transporter permease subunit [K01998]
* BVIR_2031: Lipopolysaccharide export system ATP-binding protein LptB [K01995]
* BVIR_2245: Lipopolysaccharide export system ATP-binding protein LptB [K01995]
* BVIR_2607: L-cystine import ATP-binding protein TcyC [K01995]
* BVIR_460: Lipopolysaccharide export system ATP-binding protein LptB [K01995]
* BVIR_707: Energy-coupling factor transporter ATP-binding protein EcfA3 [K01995]
* BVIR_1675: High-affinity branched-chain amino acid transport ATP-binding protein LivF [K01996]
* BVIR_2030: High-affinity branched-chain amino acid transport ATP-binding protein LivF [K01996]
* BVIR_2246: High-affinity branched-chain amino acid transport ATP-binding protein LivF [K01996]
* BVIR_2608: High-affinity branched-chain amino acid transport ATP-binding protein LivF [K01996]
* BVIR_459: High-affinity branched-chain amino acid transport ATP-binding protein LivF [K01996]
* BVIR_711: High-affinity branched-chain amino acid transport ATP-binding protein LivF [K01996]
* BVIR_1582: D-methionine-binding lipoprotein MetQ precursor [K02073]
* BVIR_1817: D-methionine-binding lipoprotein MetQ precursor [K02073]
* BVIR_2037: D-methionine-binding lipoprotein MetQ precursor [K02073]
* BVIR_367: D-methionine-binding lipoprotein MetQ precursor [K02073]
* BVIR_366: D-methionine transport system permease protein MetI [K02072]
* BVIR_365: Methionine import ATP-binding protein MetN [K02071]
* BVIR_2776: Oligopeptide-binding protein AppA precursor [K13893]
* BVIR_2777: Oligopeptide-binding protein AppA precursor [K13893]
* BVIR_2778: Inner membrane ABC transporter permease protein YejB [K13894]
* BVIR_2779: Inner membrane ABC transporter permease protein YejE [K13895]
* BVIR_2782: Glutathione import ATP-binding protein GsiA [K13896]
* BVIR_1520: putative periplasmic iron-binding protein precursor [K11604]
* BVIR_1522: Manganese transport system membrane protein MntB [K11605]
* BVIR_1523: Manganese transport system membrane protein MntB [K11606]
* BVIR_1521: putative ABC transporter ATP-binding protein [K11607]
* BVIR_2118: Fused nickel transport protein NikMN [K02007]
* BVIR_2116: Nickel transport protein NikQ [K02008]
* BVIR_2115: Cobalt import ATP-binding protein CbiO [K02006]
* BVIR_2119: Nickel uptake substrate-specific transmembrane region [K10094]
* BVIR_2117: hypothetical protein [K16915]
* BVIR_1895: Biotin transporter BioY [K03523]
* BVIR_551: Biotin transporter BioY [K03523]
* BVIR_550: Energy-coupling factor transporter transmembrane protein BioN [K16783]
* BVIR_549: Biotin transport ATP-binding protein BioM [K16784; EC 7.6.2.-]
* BVIR_1976: ABC-2 type transporter [K09690]
* BVIR_649: ABC-2 type transporter [K09690]
* BVIR_1977: Teichoic acids export ATP-binding protein TagH [K09691; EC 7.5.2.14]
* BVIR_650: Teichoic acids export ATP-binding protein TagH [K09691; EC 7.5.2.14]
* BVIR_1338: Lipoprotein-releasing system transmembrane protein LolE [K09808]
* BVIR_1339: Lipoprotein-releasing system ATP-binding protein LolD [K09810; EC 7.6.2.-]
* BVIR_2: Heme exporter protein D (CcmD) [K02196]
* BVIR_3: Heme exporter protein C [K02195]
* BVIR_4: Heme exporter protein B [K02194]
* BVIR_5: Cytochrome c biogenesis ATP-binding export protein CcmA [K02193; EC 7.6.2.5]
* BVIR_684: putative permease YjgP/YjgQ family protein [K07091]
* BVIR_683: Lipopolysaccharide export system permease protein LptG [K11720]
* BVIR_517: Lipopolysaccharide export system ATP-binding protein LptB [K06861; EC 7.5.2.5]
* BVIR_166: cell division ABC transporter subunit FtsX [K09811]
* BVIR_167: Cell division ATP-binding protein FtsE [K09812]
* BVIR_1836: Iron import ATP-binding/permease protein IrtA [K14698; EC 7.-.-.-]
* BVIR_1837: Iron import ATP-binding/permease protein IrtB [K14699; EC 7.-.-.-]
* BVIR_928: Putative multidrug export ATP-binding/permease protein [K11085; EC 7.5.2.6]
* BVIR_2199: Putative multidrug export ATP-binding/permease protein [K24821]
* BVIR_2694: Toxin RTX-I translocation ATP-binding protein [K12541]
* BVIR_2697: Type I secretion system ATP-binding protein PrsD [K12536]
* BVIR_881: Type I secretion system ATP-binding protein PrsD [K12536]
* BVIR_1313: Macrolide export ATP-binding/permease protein MacB [K05685; EC 7.6.2.-]
* BVIR_3118: Macrolide export ATP-binding/permease protein MacB [K05685; EC 7.6.2.-]
* BVIR_25: Inner membrane ABC transporter ATP-binding protein YddA [K02471]
* BVIR_2719: Inner membrane ABC transporter ATP-binding protein YddA [K02471]
